Glycerophospholipid metabolism in Helicobacter mehlei

Class: Membrane lipid metabolism. Proteins placed by automatic annotation (unreviewed entries).

Member: glycerol-3-phosphate dehydrogenase [NAD(P)(+)] (EC 1.1.1.94); glycerol-3-phosphate dehydrogenase (NAD(+)) (EC 1.1.1.8). Genes: gpsA (FNE76_05325, A0A553US69)
  sn-glycerol 3-phosphate + NAD(+) = dihydroxyacetone phosphate + NADH + H(+) [RHEA:11092]
  sn-glycerol 3-phosphate + NADP(+) = dihydroxyacetone phosphate + NADPH + H(+) [RHEA:11096]
